Transport in Corynebacterium auriscanis CIP 106629
Subsystem of EMBL GEMs Corynebacterium auriscanis CIP 106629, a genome-scale metabolic model of Corynebacterium auriscanis CIP 106629. It holds 54 reactions and 31 genes.
The model file names no subsystems; reactions are grouped by the subsystem or pathway that their identifiers have in BiGG, VMH, KEGG or MetaCyc, so a group may be only a fragment of its pathway.

- 5-Methylthio-D-ribose [extracellular space] + H+ [extracellular space] <-> 5-Methylthio-D-ribose [cytosol] + H+ [cytosol]. 5 Methylthio D ribose transport inout via proton symport, no gene assigned.
- Acetyl-cystine-bimane [cytosol] <-> Acetyl-cystine-bimane [extracellular space]. ACYSBMNt, no gene assigned.
- ATP [cytosol] + H2O [cytosol] + L-Arabinose [extracellular space] -> ADP [cytosol] + L-Arabinose [cytosol] + H+ [cytosol] + Phosphate [cytosol]. L-arabinose transport via ABC system (EC 3.6.3.17), no gene assigned.
- L-Arabinose [extracellular space] + H+ [extracellular space] <-> L-Arabinose [cytosol] + H+ [cytosol]. L-arabinose transport via proton symport, encoded by CAURIC_RS10045.
- L-Asparagine [extracellular space] + H+ [extracellular space] <-> L-Asparagine [cytosol] + H+ [cytosol]. L asparagine reversible transport via proton symport, no gene assigned.
- Bimane [cytosol] <-> Bimane [extracellular space]. BMNt, no gene assigned.
- Calcium [cytosol] + H+ [extracellular space] <-> H+ [cytosol] + Calcium [extracellular space]. Calcium transport inout via proton antiporter, no gene assigned.
- Citrate [extracellular space] + H+ [extracellular space] + Zinc [extracellular space] -> Citrate [cytosol] + H+ [cytosol] + Zinc [cytosol]. Citrate transport in via Zn complex, no gene assigned.
- H+ [cytosol] + 2 Chloride [extracellular space] <-> 2 Chloride [cytosol] + H+ [extracellular space]. Chloride transport via proton antiport (2:1) (periplasm), no gene assigned.
- Co2+ [cytosol] <-> Co2+ [extracellular space]. Cobalt (Co+2) transport via diffusion (extracellular to cytoplasm), encoded by CAURIC_RS03545.
- Cys-Gly [extracellular space] + H+ [extracellular space] -> Cys-Gly [cytosol] + H+ [cytosol]. Cys Gly transport in via symport, no gene assigned.
- D-Alanine [extracellular space] + H+ [extracellular space] <-> D-Alanine [cytosol] + H+ [cytosol]. D-alanine transport via proton symport, encoded by CAURIC_RS06330.
- Dodecanoate (n-C12:0) [periplasm] + H+ [periplasm] -> Dodecanoate (n-C12:0) [cytosol] + H+ [cytosol]. Dodecanoate transport via proton symport, no gene assigned.
- ATP [cytosol] + H2O [cytosol] + Fe2+ [extracellular space] -> ADP [cytosol] + Fe2+ [cytosol] + H+ [cytosol] + Phosphate [cytosol]. Iron (II) transport via ABC system, encoded by obgE or WP_084588089.1.
- ATP [cytosol] + H2O [cytosol] + 2 Citrate [extracellular space] + Fe3+ [extracellular space] -> ADP [cytosol] + 2 Citrate [cytosol] + Fe3+ [cytosol] + H+ [cytosol] + Phosphate [cytosol]. Iron  III  dicitrate transport via ABC system, encoded by WP_035114305.1 and WP_084588143.1 and CAURIC_RS00245.
- H+ [extracellular space] + Folate [extracellular space] <-> H+ [cytosol] + Folate [cytosol]. Folate transport via proton simport, no gene assigned.
- Fumarate [extracellular space] + H+ [extracellular space] <-> Fumarate [cytosol] + H+ [cytosol]. Fumarate reversible transport via symport, encoded by CAURIC_RS06835.
- D-Galactose [extracellular space] + H+ [extracellular space] -> D-Galactose [cytosol] + H+ [cytosol]. D galactose transport in via proton symport, encoded by CAURIC_RS10045.
- ATP [cytosol] + H2O [cytosol] + D-Glucose [extracellular space] -> ADP [cytosol] + D-Glucose [cytosol] + H+ [cytosol] + Phosphate [cytosol]. D-glucose transport via ABC system (EC 3.6.3.17), encoded by CAURIC_RS08640 and WP_035114770.1 and CAURIC_RS08625.
- H+ [extracellular space] + D Gluconate [extracellular space] -> H+ [cytosol] + D Gluconate [cytosol]. D gluconate transport via proton symport, no gene assigned.
- D-Glucuronate [extracellular space] + H+ [extracellular space] <-> D-Glucuronate [cytosol] + H+ [cytosol]. D-glucuronate transport via proton symport, reversible, no gene assigned.
- ATP [cytosol] + H2O [cytosol] + L-Glutamine [extracellular space] -> ADP [cytosol] + L-Glutamine [cytosol] + H+ [cytosol] + Phosphate [cytosol]. L-glutamine transport via ABC system (EC 3.6.3.21), encoded by CAURIC_RS05905 and CAURIC_RS05900 and CAURIC_RS05895 and gluA.
- ATP [cytosol] + H2O [cytosol] + L-Glutamate [extracellular space] -> ADP [cytosol] + L-Glutamate [cytosol] + H+ [cytosol] + Phosphate [cytosol]. L-glutamate transport via ABC system (EC 3.6.3.21), encoded by CAURIC_RS04265 and CAURIC_RS04260.
- Glycine betaine [extracellular space] + H+ [extracellular space] <-> Glycine betaine [cytosol] + H+ [cytosol]. Glycine betaine transport via proton symport, reversible, encoded by CAURIC_RS03315 or CAURIC_RS08115.
- Indole 3 acetaldehyde [cytosol] <-> Indole 3 acetaldehyde [extracellular space]. Indoleacetaldehyde transport  extracellular, no gene assigned.
- H+ [extracellular space] + Myo-Inositol [extracellular space] <-> H+ [cytosol] + Myo-Inositol [cytosol]. Inositol transport in via proton symport, no gene assigned.
- H+ [extracellular space] + L-Leucine [extracellular space] <-> H+ [cytosol] + L-Leucine [cytosol]. L leucine reversible transport via proton symport, no gene assigned.
- H+ [extracellular space] + L-Malate [extracellular space] <-> H+ [cytosol] + L-Malate [cytosol]. L malate reversible transport via proton symport, encoded by CAURIC_RS06835.
- L-Malate [extracellular space] + Sodium [extracellular space] -> L-Malate [periplasm] + Sodium [periplasm]. Na+/malate symporter, no gene assigned.
- ATP [cytosol] + H2O [cytosol] + Maltose [extracellular space] -> ADP [cytosol] + H+ [cytosol] + Maltose [cytosol] + Phosphate [cytosol]. Maltose transport via ABC system (EC 3.6.3.19), encoded by CAURIC_RS08640 and WP_035114770.1 and CAURIC_RS08625.
- ATP [cytosol] + H2O [cytosol] + Maltoheptaose [extracellular space] -> ADP [cytosol] + H+ [cytosol] + Maltoheptaose [cytosol] + Phosphate [cytosol]. MALTHPabc, encoded by CAURIC_RS08640 and WP_035114770.1 and CAURIC_RS08625.
- ATP [cytosol] + H2O [cytosol] + Maltotriose [extracellular space] -> ADP [cytosol] + H+ [cytosol] + Maltotriose [cytosol] + Phosphate [cytosol]. Maltotriose transport via ABC system (EC 3.6.3), no gene assigned.
- ATP [cytosol] + H2O [cytosol] + L-Methionine [extracellular space] -> ADP [cytosol] + H+ [cytosol] + L-Methionine [cytosol] + Phosphate [cytosol]. L-methionine transport via ABC system, encoded by CAURIC_RS09005 and CAURIC_RS09000 and CAURIC_RS09010.
- Magnesium [extracellular space] -> Magnesium [cytosol]. Magnesium transport in/out via permease (no H+), encoded by CAURIC_RS03545 or mgtE.
- H+ [periplasm] + Undecaprenyl diphosphate galactose-rhamnose-mannose-abequose-acetyl [cytosol] -> H+ [cytosol] + Undecaprenyl diphosphate galactose-rhamnose-mannose-abequose-acetyl [periplasm]. O-antigen unit (O5) translocase, no gene assigned.
- Undecaprenyl diphosphate galactose-rhamnose-mannose-abequose-acetyl [periplasm] -> Undecaprenyl diphosphate galactose-rhamnose-mannose-abequose-acetyl [extracellular space]. O-antigen unit (O5) translocase, no gene assigned.
- H+ [periplasm] + Octadecenoate (n-C18:1) [periplasm] -> H+ [cytosol] + Octadecenoate (n-C18:1) [cytosol]. Octadecenoate transport via proton symport, no gene assigned.
- H+ [extracellular space] + Phosphoenolpyruvate [extracellular space] <-> H+ [cytosol] + Phosphoenolpyruvate [cytosol]. Phosphoenolpyruvate transport in via proton symport, no gene assigned.
- Phosphoenolpyruvate [cytosol] + N-Acetyl-D-glucosamine [extracellular space] -> N-Acetyl-D-glucosamine 6-phosphate [cytosol] + Pyruvate [cytosol]. N-Acetyl-D-glucosamine transport via PEP:Pyr PTS, no gene assigned.
- Phosphoenolpyruvate [cytosol] + D-Mannose [extracellular space] -> D-Mannose 6-phosphate [cytosol] + Pyruvate [cytosol]. D-mannose transport via PEP:Pyr PTS, no gene assigned.
- ATP [cytosol] + H2O [cytosol] + Diphosphate [extracellular space] -> ADP [cytosol] + H+ [cytosol] + Phosphate [cytosol] + Diphosphate [cytosol]. Diphosphate transport in via ABC system, no gene assigned.
- ATP [cytosol] + H2O [cytosol] + D-Ribose [extracellular space] -> ADP [cytosol] + H+ [cytosol] + Phosphate [cytosol] + D-Ribose [cytosol]. D-ribose transport via ABC system (EC 3.6.3.17), encoded by CAURIC_RS08640 and WP_035114770.1 and CAURIC_RS08625.
- H+ [extracellular space] + Shikimate [extracellular space] <-> H+ [cytosol] + Shikimate [cytosol]. SKMt2, encoded by CAURIC_RS09755.
- H+ [extracellular space] + Sulfate [extracellular space] -> H+ [cytosol] + Sulfate [cytosol]. Sulfate transport in via proton symport, encoded by WP_052094753.1.
- Sulfur [extracellular space] <-> Sulfur [cytosol]. Sulfur diffusion, spontaneous (no gene).
- H+ [extracellular space] + Thymine [extracellular space] <-> H+ [cytosol] + Thymine [cytosol]. Thymine transport inout via proton symport, no gene assigned.
- H+ [extracellular space] + L-Threonine [extracellular space] <-> H+ [cytosol] + L-Threonine [cytosol]. L threonine reversible transport via proton symport, encoded by WP_084588181.1.
- ATP [cytosol] + H2O [cytosol] + Trehalose [extracellular space] -> ADP [cytosol] + H+ [cytosol] + Phosphate [cytosol] + Trehalose [cytosol]. Trehalose  transport via ABC system, encoded by CAURIC_RS08640 and WP_035114770.1 and CAURIC_RS08625.
- H+ [extracellular space] + L-Tryptophan [extracellular space] <-> H+ [cytosol] + L-Tryptophan [cytosol]. L tryptophan reversible transport via proton symport, no gene assigned.
- H+ [extracellular space] + Uracil [extracellular space] -> H+ [cytosol] + Uracil [cytosol]. Uracil transport in via proton symport, encoded by CAURIC_RS05850.
- H+ [extracellular space] + L-Valine [extracellular space] <-> H+ [cytosol] + L-Valine [cytosol]. L valine reversible transport via proton symport, no gene assigned.
- H+ [extracellular space] + D-Xylose [extracellular space] -> H+ [cytosol] + D-Xylose [cytosol]. D-xylose transport in via proton symport, encoded by CAURIC_RS10045.
- ATP [cytosol] + H2O [cytosol] + Cu2+ [extracellular space] -> ADP [cytosol] + Cu2+ [cytosol] + H+ [cytosol] + Phosphate [cytosol]. Copper transport via ABC system (EC 3.6.3.4), encoded by CAURIC_RS03505.
- ATP [cytosol] + Cu2+ [cytosol] + H2O [cytosol] -> ADP [cytosol] + H+ [cytosol] + Phosphate [cytosol] + Cu2+ [extracellular space]. Copper export via ATPase (EC 3.6.3.4), encoded by CAURIC_RS03505 or CAURIC_RS00435 or CAURIC_RS00465.

Genes: CAURIC_RS10045, CAURIC_RS03545, CAURIC_RS03505, CAURIC_RS00435, CAURIC_RS00465, CAURIC_RS06330, obgE, WP_084588089.1, WP_035114305.1, WP_084588143.1, CAURIC_RS00245, CAURIC_RS06835, CAURIC_RS08640, WP_035114770.1, CAURIC_RS08625, CAURIC_RS05905, CAURIC_RS05900, CAURIC_RS05895, gluA, CAURIC_RS04265, CAURIC_RS04260, CAURIC_RS03315, CAURIC_RS08115, CAURIC_RS09005, CAURIC_RS09000, CAURIC_RS09010, mgtE, CAURIC_RS09755, WP_052094753.1, WP_084588181.1, CAURIC_RS05850